EMBL GEMs Treponema pedis str T A4: Transport, extracellular
Organism: Treponema pedis str T A4
24 reactions and 12 genes.
The model file names no subsystems; reactions are grouped by the subsystem or pathway that their identifiers have in BiGG, VMH, KEGG or MetaCyc, so a group may be only a fragment of its pathway.

reaction | equation | compartment | EC | gene rule | PMID
4 aminobutyrate reversible transport in via proton symport | 4-Aminobutanoate [extracellular space] + H+ [extracellular space] <-> 4-Aminobutanoate [cytosol] + H+ [cytosol] | several | - | - | -
Acetaldehyde reversible transport | Acetaldehyde [extracellular space] <-> Acetaldehyde [cytosol] | several | - | none (spontaneous) | -
L alanine reversible transport via proton symport | L-Alanine [extracellular space] + H+ [extracellular space] <-> L-Alanine [cytosol] + H+ [cytosol] | several | - | WP_020964548.1 or WP_020965594.1 or WP_020965648.1 | -
Alanine-Sodium symporter | L-Alanine [extracellular space] + Sodium [extracellular space] -> L-Alanine [cytosol] + Sodium [cytosol] | several | - | WP_020965648.1 | -
Benzoate transport (diffusion) | Benzoate [extracellular space] <-> Benzoate [cytosol] | several | - | none (spontaneous) | -
Choline transport via proton symport | Choline [extracellular space] + H+ [extracellular space] <-> Choline [cytosol] + H+ [cytosol] | several | - | WP_020963863.1 | -
Citrate transport via sodium symport | Citrate [extracellular space] + Sodium [extracellular space] -> Citrate [cytosol] + Sodium [cytosol] | several | - | WP_020964836.1 | -
CO2 transporter via diffusion | CO2 [extracellular space] <-> CO2 [cytosol] | several | - | none (spontaneous) | -
D lactate transport via proton symport | H+ [extracellular space] + D-Lactate [extracellular space] <-> H+ [cytosol] + D-Lactate [cytosol] | several | - | WP_024468784.1 | -
Ethanolamine transport via diffusion  extracellular | Ethanolamine [extracellular space] <-> Ethanolamine [cytosol] | several | - | - | -
Glycolate transport via proton symport, reversible | Glycolate [extracellular space] + H+ [extracellular space] <-> Glycolate [cytosol] + H+ [cytosol] | several | - | - | -
Glycine reversible transport via proton symport | Glycine [extracellular space] + H+ [extracellular space] <-> Glycine [cytosol] + H+ [cytosol] | several | - | WP_020965594.1 | -
Guanine reversible transport via proton symport | Guanine [extracellular space] + H+ [extracellular space] -> Guanine [cytosol] + H+ [cytosol] | several | - | WP_020965248.1 | -
H2O transport via diffusion | H2O [extracellular space] <-> H2O [cytosol] | several | - | none (spontaneous) | -
H2St | Hydrogen sulfide [extracellular space] <-> Hydrogen sulfide [cytosol] | several | - | none (spontaneous) | -
Hypoxanthine reversible transport via proton symport | H+ [extracellular space] + Hypoxanthine [extracellular space] -> H+ [cytosol] + Hypoxanthine [cytosol] | several | - | WP_020965248.1 | -
Potassium reversible transport  via proton symport | H+ [extracellular space] + Potassium [extracellular space] -> H+ [cytosol] + Potassium [cytosol] | several | - | WP_020964060.1 or WP_020964120.1 or (WP_020964060.1 and WP_041610134.1) | -
Melibiose transport in via symport | H+ [extracellular space] + Melibiose [extracellular space] -> H+ [cytosol] + Melibiose [cytosol] | several | - | WP_020965718.1 | -
Sodium proton antiporter  HNA is 11 | Sodium [cytosol] + H+ [extracellular space] -> H+ [cytosol] + Sodium [extracellular space] | several | - | WP_020965709.1 | -
Nicotinamide acid uptake | Nicotinamide [extracellular space] -> Nicotinamide [cytosol] | several | - | - | -
Ammonia reversible transport | Ammonium [extracellular space] <-> Ammonium [cytosol] | several | - | none (spontaneous) | -
NMN permease | NMN [extracellular space] -> NMN [cytosol] | several | - | - | -
O2 transport  diffusion | O2 [extracellular space] <-> O2 [cytosol] | several | - | none (spontaneous) | -
Pantothenate reversible transport via proton symport | H+ [extracellular space] + (R)-Pantothenate [extracellular space] <-> H+ [cytosol] + (R)-Pantothenate [cytosol] | several | - | - | -